EMBL GEMs Acinetobacter nectaris CIP 110549: Oxidative Phosphorylation
Organism: Acinetobacter nectaris CIP 110549
21 reactions and 41 genes.
The model file names no subsystems; reactions are grouped by the subsystem or pathway that their identifiers have in BiGG, VMH, KEGG or MetaCyc, so a group may be only a fragment of its pathway.

reaction | equation | compartment | EC | gene rule | PMID
ATP synthase (four protons for one ATP) (periplasm) | ADP [cytosol] + Phosphate [cytosol] + 4 H+ [periplasm] → ATP [cytosol] + 3 H+ [cytosol] + H2O [cytosol] | several | 3.6.3.14 | WP_023274003.1 and WP_023274004.1 and WP_023274005.1 and WP_023274006.1 and WP_023274007.1 and WP_023274008.1 and WP_023274009.1 and WP_023274010.1 | -
Cytochrome oxidase bd (ubiquinol-8: 2 protons) (periplasm) | 2 H+ [cytosol] + 0.5 O2 [cytosol] + Ubiquinol-8 [cytosol] → H2O [cytosol] + Ubiquinone-8 [cytosol] + 2 H+ [periplasm] | several | - | WP_023272242.1 and WP_023272243.1 | -
Cytochrome oxidase bo3 (ubiquinol-8: 2.5 protons) | 2.5 H+ [cytosol] + 0.5 O2 [cytosol] + Ubiquinol-8 [cytosol] → H2O [cytosol] + Ubiquinone-8 [cytosol] + 2.5 H+ [extracellular space] | several | - | WP_023271764.1 and WP_023271765.1 and WP_023271766.1 and WP_023271767.1 | -
Cytochrome oxidase bo3 (ubiquinol-8: 4 protons) (periplasm) | 4 H+ [cytosol] + 0.5 O2 [cytosol] + Ubiquinol-8 [cytosol] → H2O [cytosol] + Ubiquinone-8 [cytosol] + 4 H+ [periplasm] | several | - | WP_023271764.1 and WP_023271765.1 and WP_023271766.1 and WP_023271767.1 | -
Glucose dehydrogenase (ubiquinone-8 as acceptor) | Ubiquinone-8 [cytosol] + D-Glucose [extracellular space] + H2O [extracellular space] → Ubiquinol-8 [cytosol] + D-Gluconate [extracellular space] + H+ [extracellular space] | several | - | WP_040331652.1 | -
Glucose dehydrogenase (ubiquinone-8 as acceptor) (periplasm) | Ubiquinone-8 [cytosol] + D-Glucose [periplasm] + H2O [periplasm] → Ubiquinol-8 [cytosol] + D-Gluconate [periplasm] + H+ [periplasm] | several | - | WP_023272497.1 or WP_040331652.1 | -
NADH dehydrogenase (menaquinone-8 & 0 protons) | H+ + Menaquinone 8 + NADH → Menaquinol 8 + NAD+ | cytosol | - | WP_023273836.1 or WP_040332128.1 | -
NADH dehydrogenase (ubiquinone-8 & 3 protons) (periplasm) | 4 H+ [cytosol] + NADH [cytosol] + Ubiquinone-8 [cytosol] → NAD+ [cytosol] + Ubiquinol-8 [cytosol] + 3 H+ [periplasm] | several | 1.6.5.3 | WP_023272722.1 and WP_023272723.1 and WP_023272724.1 and WP_023272725.1 and WP_023272726.1 and WP_023272727.1 and WP_023272728.1 and WP_023272729.1 and WP_023272730.1 and WP_023272731.1 and WP_023272732.1 and WP_023272733.1 and WP_023272734.1 | -
NADH dehydrogenase (menaquinone-8 & 3 protons) (periplasm) | 4 H+ [cytosol] + Menaquinone 8 [cytosol] + NADH [cytosol] → Menaquinol 8 [cytosol] + NAD+ [cytosol] + 3 H+ [periplasm] | several | 1.6.5.3 | WP_023272722.1 and WP_023272723.1 and WP_023272724.1 and WP_023272725.1 and WP_023272726.1 and WP_023272727.1 and WP_023272728.1 and WP_023272729.1 and WP_023272730.1 and WP_023272731.1 and WP_023272732.1 and WP_023272733.1 and WP_023272734.1 | -
NADH dehydrogenase (demethylmenaquinone-8 & 3 protons) (periplasm) | 2-Demethylmenaquinone 8 [cytosol] + 4 H+ [cytosol] + NADH [cytosol] → 2-Demethylmenaquinol 8 [cytosol] + NAD+ [cytosol] + 3 H+ [periplasm] | several | 1.6.5.3 | WP_023272722.1 and WP_023272723.1 and WP_023272724.1 and WP_023272725.1 and WP_023272726.1 and WP_023272727.1 and WP_023272728.1 and WP_023272729.1 and WP_023272730.1 and WP_023272731.1 and WP_023272732.1 and WP_023272733.1 and WP_023272734.1 | -
NADH dehydrogenase (ubiquinone-8 ) | H+ + NADH + Ubiquinone-8 → NAD+ + Ubiquinol-8 | cytosol | - | WP_023273836.1 | -
NADH dehydrogenase (demethylmenaquinone-8 & 0 protons) | 2-Demethylmenaquinone 8 + H+ + NADH → 2-Demethylmenaquinol 8 + NAD+ | cytosol | - | WP_023273836.1 | -
NADPH Quinone Reductase (Ubiquinone-8) | H+ + NADPH + Ubiquinone-8 → NADP+ + Ubiquinol-8 | cytosol | - | WP_023273493.1 or WP_023273666.1 | -
NADPH Quinone Reductase (Menaquinone-8) | H+ + Menaquinone 8 + NADPH → Menaquinol 8 + NADP+ | cytosol | - | WP_023273666.1 or WP_040332128.1 | -
NADPH Quinone Reductase (2-Demethylmenaquinone-8) | 2-Demethylmenaquinone 8 + H+ + NADPH → 2-Demethylmenaquinol 8 + NADP+ | cytosol | - | WP_023273666.1 | -
NAD transhydrogenase | NAD+ + NADPH → NADH + NADP+ | cytosol | 1.6.1.3 | WP_023273801.1 or (WP_023272754.1 and WP_023272756.1) | -
Pyruvate oxidase | H2O + Pyruvate + Ubiquinone-8 → Acetate + CO2 + Ubiquinol-8 | cytosol | - | WP_023273667.1 | -
QRr | H+ + NADPH + Ubiquinone → NADP+ + Ubiquinol | cytosol | - | WP_023273493.1 | -
NAD(P) transhydrogenase | NADH [cytosol] + NADP+ [cytosol] + 2 H+ [extracellular space] → 2 H+ [cytosol] + NAD+ [cytosol] + NADPH [cytosol] | several | 1.6.1.1 | WP_023272754.1 and WP_023272756.1 | -
NAD(P) transhydrogenase (periplasm) | NADH [cytosol] + NADP+ [cytosol] + 2 H+ [periplasm] → 2 H+ [cytosol] + NAD+ [cytosol] + NADPH [cytosol] | several | 1.6.1.1 | WP_023272754.1 and WP_023272756.1 | -
Thioredoxin reductase (NADPH) | H+ + NADPH + Oxidized thioredoxin → NADP+ + Reduced thioredoxin | cytosol | 1.8.1.9 | WP_023272412.1 or WP_023272696.1 or WP_023273990.1 or (WP_023272611.1 and WP_023272696.1) | -